One subsystem of AGORA2 Cutibacterium acnes PA 12 1 R1, a genome-scale metabolic model of Cutibacterium acnes PA 12 1 R1, version 2.01: 10 reactions and 11 genes.

reaction | equation | compartment | EC | gene rule | PMID
glutamate-1-semialdehyde aminotransferase | L-Glutamate 1-semialdehyde <=> 5-Amino-4-oxopentanoate | cytosol | 5.4.3.8 | Cutibacterium_acnes_PA_12_1_R1__.RAST.CDS.326 | -
Porphobilinogen Synthase | 2 5-Amino-4-oxopentanoate => 2 H2O + H+ + Porphobilinogen | cytosol | 4.2.1.24 | Cutibacterium_acnes_PA_12_1_R1__.RAST.CDS.327 | -
Hydroxymethylbilane Synthase | H2O + 4 Porphobilinogen => Hydroxymethylbilane + 4 Ammonium | cytosol | 2.5.1.61, 4.3.1.8 | Cutibacterium_acnes_PA_12_1_R1__.RAST.CDS.329 | -
Uroporphyrinogen-Iii Synthase | Hydroxymethylbilane => H2O + Uroporphyrinogen III | cytosol | 4.2.1.75 | Cutibacterium_acnes_PA_12_1_R1__.RAST.CDS.346 or Cutibacterium_acnes_PA_12_1_R1__.RAST.CDS.328 | -
Uroporphyrinogen Decarboxylase (Uroporphyrinogen Iii) | 4 H+ + Uroporphyrinogen III => 4 CO2 + Coproporphyrinogen III | cytosol | 4.1.1.37 | Cutibacterium_acnes_PA_12_1_R1__.RAST.CDS.331 | -
Coproporphyrinogen Oxidase (O2 Required) | Coproporphyrinogen III + 2 H+ + O2 => 2 CO2 + 2 H2O + Protoporphyrinogen IX | cytosol | 1.3.3.3 | Cutibacterium_acnes_PA_12_1_R1__.RAST.CDS.950 | -
protoporphyrin hydrolase | 3 O2 + 2 Protoporphyrinogen IX => 6 H2O + 2 Protoporphyrin | cytosol | 1.3.3.4 | Cutibacterium_acnes_PA_12_1_R1__.RAST.CDS.330 or Cutibacterium_acnes_PA_12_1_R1__.RAST.CDS.2113 | -
Ferrochelatase, Cytosol | Fe2+ + Protoporphyrin => 2 H+ + Protoheme | cytosol | - | Cutibacterium_acnes_PA_12_1_R1__.RAST.CDS.333 | -
Heme O synthase | Farnesyl diphosphate + H2O + Protoheme => Heme O + Diphosphate | cytosol | 2.5.1.- | Cutibacterium_acnes_PA_12_1_R1__.RAST.CDS.1635 | -
uroporphyrinogen decarboxylase (uroporphyrinogen I) | UroporphyrinogenI + 4 H+ => 4 CO2 + Coproporphyrinogen I | cytosol | 4.1.1.37 | Cutibacterium_acnes_PA_12_1_R1__.RAST.CDS.331 | -

Genes: Cutibacterium_acnes_PA_12_1_R1__.RAST.CDS.950, Cutibacterium_acnes_PA_12_1_R1__.RAST.CDS.333, Cutibacterium_acnes_PA_12_1_R1__.RAST.CDS.326, Cutibacterium_acnes_PA_12_1_R1__.RAST.CDS.1635, Cutibacterium_acnes_PA_12_1_R1__.RAST.CDS.329, Cutibacterium_acnes_PA_12_1_R1__.RAST.CDS.327, Cutibacterium_acnes_PA_12_1_R1__.RAST.CDS.330, Cutibacterium_acnes_PA_12_1_R1__.RAST.CDS.2113, Cutibacterium_acnes_PA_12_1_R1__.RAST.CDS.346, Cutibacterium_acnes_PA_12_1_R1__.RAST.CDS.328, Cutibacterium_acnes_PA_12_1_R1__.RAST.CDS.331

Subsystem: Heme synthesis